DTMP biosynthesis via salvage pathway in Pelagimonas phthalicica

Class: Pyrimidine metabolism. Proteins placed by automatic annotation (unreviewed entries).

Sub-pathway: dTMP from thymine
Step 1 of 2: thymidine phosphorylase (EC 2.4.2.4); pyrimidine-nucleoside phosphorylase (EC 2.4.2.2). Genes: deoA (TRP8649_01578, A0A238JAR1)
  thymidine + phosphate = 2-deoxy-alpha-D-ribose 1-phosphate + thymine [RHEA:16037]
